Mycobactin biosynthesis in Streptomyces klenkii

Class: Siderophore biosynthesis. Proteins placed by automatic annotation (unreviewed entries).

Other members. Genes: D7231_15490 (A0A3B0BHW4)
